Amino acids and related molecules in Mucilaginibacter polytrichastri RG4 7
Subsystem of EMBL GEMs Mucilaginibacter polytrichastri RG4 7, a genome-scale metabolic model of Mucilaginibacter polytrichastri RG4 7. It holds 11 reactions and 8 genes.
The model file names no subsystems; reactions are grouped by the subsystem or pathway that their identifiers have in BiGG, VMH, KEGG or MetaCyc, so a group may be only a fragment of its pathway.

1. Dihydroxy acid dehydratase  2 3 dihydroxy 3 methylpentanoate
   (R)-2,3-Dihydroxy-3-methylpentanoate -> H2O + R 2 Oxo 3 methylpentanoate  (cytosol)

2. Isoleucine dehydrogenase, EC 1.4.1.20, 1.4.1.9
   H2O + L-Isoleucine + NAD+ <-> H+ + NADH + Ammonium + R 2 Oxo 3 methylpentanoate  (cytosol)
   Genes: WP_074488282.1

3. Gamma glutamyltransferase, EC 3.4.19, 3.4.19.13
   Reduced glutathione + H2O <-> Cys-Gly + L-Glutamate  (extracellular space)
   Genes: WP_074491114.1

4. 3 hydroxyisobutyrate dehydrogenase
   NAD+ + 3-Hydroxy-2-methylpropanoate -> H+ + NADH + 2R 2 Methyl 3 oxopropanoate  (cytosol)
   Genes: WP_074488300.1

5. Imidazole glycerol 3 phosphate synthase, EC 2.4.2.-, 4.1.3.-, 4.3.2.
   L-Glutamine + 5-[(5-phospho-1-deoxyribulos-1-ylamino)methylideneamino]-1-(5-phosphoribosyl)imidazole-4-carboxamide -> 5-Amino-1-(5-Phospho-D-ribosyl)imidazole-4-carboxamide + D-erythro-1-(Imidazol-4-yl)glycerol 3-phosphate + L-Glutamate + 2 H+  (cytosol)
   Genes: WP_074489723.1

6. Histidinol phosphate transaminase, EC 2.6.1.9
   L-Glutamate + 3-(Imidazol-4-yl)-2-oxopropyl phosphate -> 2-Oxoglutarate + H+ + L-Histidinol phosphate  (cytosol)
   Genes: WP_074489254.1

7. Methylmalonate semialdehyde dehydrogenase  acylating
   CoA + NAD+ + S Methylmalonate semialdehyde -> CO2 + NADH + Propanoyl-CoA  (cytosol)

8. Ornithine carbamoyltransferase, EC 2.1.3.3
   Carbamoyl phosphate + L Ornithine <-> L-Citrulline + H+ + Phosphate  (cytosol)
   Genes: WP_074489276.1

9. Tryptophanase  L cysteine, EC 4.4.1.1, 4.4.1.28, 4.4.1.8
   L-Cysteine + H2O -> H+ + Hydrogen sulfide + Ammonium + Pyruvate  (cytosol)
   Genes: WP_074489212.1

10. L methionine S oxide reductase  trdrd, EC 1.8.4.13, 1.8.4.14
   Reduced thioredoxin + L Methionine S oxide -> H2O + L-Methionine + Oxidized thioredoxin  (cytosol)
   Genes: WP_074490601.1

11. L methionine S oxide reductase  H2O2
   Hydrogen peroxide + L-Methionine -> H2O + L Methionine S oxide  (cytosol)
   Genes: WP_074490601.1

Genes: WP_074491114.1, WP_074488300.1, WP_074489254.1, WP_074489723.1, WP_074488282.1, WP_074490601.1, WP_074489276.1, WP_074489212.1